phenylpropanoid biosynthesis

Organism: Daucus carota subsp. Sativus
Source: CarrotCyc enzyme list, placed on PMN pathways by enzyme name (computationally predicted pathway/genome database)

Identifier: PWY-361
Synonyms: monolignol biosynthesis; monolignols biosynthesis; lignin biosynthesis
Pathway class: Lignin Biosynthesis; Secondary Cell Wall
Linked pathways: NADPH -> (S)-malate + NADP+ => pyruvate + CO2 + NADPH; sinapaldehyde -> ferulate and sinapate biosynthesis; coniferaldehyde -> monolignol glucosides biosynthesis -> ferulate and sinapate biosynthesis; 4-coumarate -> phenylpropanoid biosynthesis, initial reactions
Evidence in the reference record: experimental
References: PMID 14503002, 11960740

Summary (from the reference record of this pathway):
Lignin is a three dimensional polymer of phenylpropanoid alcohols (monolignols). Lignin is always associated with cell wall cellulose and hemicellulose, and provides mechanical rigidity to plant-supporting and plant-conducting tissues. There are three monolignols, p-coumaryl alcohol, coniferyl alcohol, and sinapyl alcohol. The relative amounts of these monolignols found in lignin show plant specificity. Gymnosperm lignins contain mainly coniferyl alcohol, angiosperm lignins contain both coniferyl alcohol and sinapyl alcohol, whereas all three types of monolignols are found within lignins of grasses. The transport of monolignols to the cell wall and their lignification to lignin is poorly understood. These events possibly involve glucosylation. Lignification is possibly catalyzed by peroxidase. In the past decade, the lignin biosynthesis pathway has been redrawn several times based on new genetic and biochemical evidences. The pathway depicted here only illustrates the major routes to lignin monomers.

Reaction steps:
1. 4-coumarate + coenzyme A + ATP => (E)-4-coumaroyl-CoA + AMP + diphosphate (EC 6.2.1.12; 4-COUMARATE--COA-LIGASE-RXN)
   enzyme: 4-coumarate--CoA ligase, encoded by DCAR_016703, DCAR_006109, DCAR_014140, DCAR_002953, DCAR_025617, DCAR_021385, DCAR_017704, DCAR_022233
2. L-quinate + (E)-4-coumaroyl-CoA => trans-5-O-(4-coumaroyl)-D-quinate + coenzyme A (EC 2.3.1.133; RXN-2601)
   no enzyme is linked to this step in the database
3. H+ + trans-5-O-(4-coumaroyl)-D-quinate + dioxygen + NADPH => chlorogenate + H2O + NADP+ (EC 1.14.13.36; 1.14.13.36-RXN)
   enzyme: trans-5-O-(4-coumaroyl)-D-quinate,NADPH:oxygen oxidoreductase (3-hydroxylating), encoded by DCAR_020601, DCAR_007257, DCAR_014260, DCAR_011452
4. chlorogenate + coenzyme A <=> (E)-caffeoyl-CoA + L-quinate (EC 2.3.1; RXN-2622)
   no enzyme is linked to this step in the database
5. shikimate + (E)-4-coumaroyl-CoA => 4-coumaroylshikimate + coenzyme A (EC 2.3.1.133; 2.3.1.133-RXN)
   enzyme: shikimate O-hydroxycinnamoyltransferase, encoded by DCAR_006113, DCAR_006121, DCAR_006119, DCAR_018723, DCAR_006114, DCAR_029402, DCAR_004597, DCAR_011792, DCAR_031731, DCAR_025550, DCAR_025149, DCAR_025151, DCAR_016311, DCAR_025150, DCAR_024918, DCAR_020263, DCAR_008810, DCAR_016310, DCAR_020264
   follows step 1
6. 4-coumaroylshikimate + NADPH + dioxygen + H+ => 5-O-caffeoylshikimate + NADP+ + H2O (EC 1.14.13.36; RXN-2581)
   enzyme: p-coumaroyl ester 3'-hydroxylase, encoded by DCAR_007257, DCAR_014260, DCAR_011452
7. 5-O-caffeoylshikimate + coenzyme A => (E)-caffeoyl-CoA + shikimate (EC 2.3.1; RXN-2621)
   no enzyme is linked to this step in the database
8. S-adenosyl-L-methionine + (E)-caffeoyl-CoA => H+ + feruloyl-CoA + S-adenosyl-L-homocysteine (EC 2.1.1.104; CAFFEOYL-COA-O-METHYLTRANSFERASE-RXN)
   enzyme: caffeoyl-CoA O-methyltransferase, encoded by DCAR_018953, DCAR_012003, DCAR_029073, DCAR_030286, DCAR_001630, DCAR_020094, DCAR_020095, DCAR_012004, DCAR_030287, DCAR_016701
   follows step 4
9. H+ + feruloyl-CoA + NADPH => coniferaldehyde + NADP+ + coenzyme A (EC 1.2.1.44; RXN-1106)
   enzyme: Cinnamoyl-CoA reductase, encoded by DCAR_016800, DCAR_013944, DCAR_009759, DCAR_009760, DCAR_014579, DCAR_025567, DCAR_021267, DCAR_009757, DCAR_012279, DCAR_012280, DCAR_027709
   enzyme: cinnamoyl-CoA reductase, encoded by DCAR_030721, DCAR_021691
10. H+ + coniferaldehyde + NADPH + dioxygen => 5-hydroxy-coniferaldehyde + NADP+ + H2O (EC 1.14.13; RXN-1142)
   enzyme: coniferyl aldehyde 5-hydroxylase, encoded by DCAR_021490, DCAR_025987, DCAR_017335
11. S-adenosyl-L-methionine + 5-hydroxy-coniferaldehyde => H+ + S-adenosyl-L-homocysteine + sinapaldehyde (EC 2.1.1.68; RXN-1143)
   no enzyme is linked to this step in the database
12. sinapaldehyde + NADPH + H+ => sinapyl alcohol + NADP+ (EC 1.1.1.195; RXN-1125)
   enzyme: Cinnamyl-alcohol dehydrogenase, encoded by DCAR_005661, DCAR_007827, DCAR_007825, DCAR_007826, DCAR_011474, DCAR_000841, DCAR_011660, DCAR_003762, DCAR_000633, DCAR_012898, DCAR_003763, DCAR_003832, DCAR_011657, DCAR_003437, DCAR_013888, DCAR_001644, DCAR_003833, DCAR_029956, DCAR_019615, DCAR_011658, DCAR_028158, DCAR_026469, DCAR_029701, DCAR_021986, DCAR_029957, DCAR_029111
13. coniferaldehyde + NADPH + H+ => coniferyl alcohol + NADP+ (EC 1.1.1.195, 1.1.1.194; RXN-2602)
   enzyme: Cinnamyl-alcohol dehydrogenase, encoded by DCAR_005661, DCAR_007827, DCAR_007825, DCAR_007826, DCAR_011474, DCAR_000841, DCAR_011660, DCAR_003762, DCAR_000633, DCAR_012898, DCAR_003763, DCAR_003832, DCAR_011657, DCAR_003437, DCAR_013888, DCAR_001644, DCAR_003833, DCAR_029956, DCAR_019615, DCAR_011658, DCAR_028158, DCAR_026469, DCAR_029701, DCAR_021986, DCAR_029957, DCAR_029111
   follows step 9
14. (E)-4-coumaroyl-CoA + NADPH + H+ => 4-coumaraldehyde + NADP+ + coenzyme A (EC 1.2.1.44; RXN-1101)
   no enzyme is linked to this step in the database
   follows step 1
15. 4-coumaraldehyde + NADPH + H+ => 4-coumaryl alcohol + NADP+ (EC 1.1.1.195; RXN-1102)
   enzyme: Cinnamyl-alcohol dehydrogenase, encoded by DCAR_005661, DCAR_007827, DCAR_007825, DCAR_007826, DCAR_011474, DCAR_000841, DCAR_011660, DCAR_003762, DCAR_000633, DCAR_012898, DCAR_003763, DCAR_003832, DCAR_011657, DCAR_003437, DCAR_013888, DCAR_001644, DCAR_003833, DCAR_029956, DCAR_019615, DCAR_011658, DCAR_028158, DCAR_026469, DCAR_029701, DCAR_021986, DCAR_029957, DCAR_029111

Genes (83): DCAR_016703, DCAR_006109, DCAR_014140, DCAR_002953, DCAR_025617, DCAR_021385, DCAR_017704, DCAR_022233, DCAR_020601, DCAR_007257, DCAR_014260, DCAR_011452, DCAR_006113, DCAR_006121, DCAR_006119, DCAR_018723, DCAR_006114, DCAR_029402, DCAR_004597, DCAR_011792, DCAR_031731, DCAR_025550, DCAR_025149, DCAR_025151, DCAR_016311, DCAR_025150, DCAR_024918, DCAR_020263, DCAR_008810, DCAR_016310, DCAR_020264, DCAR_018953, DCAR_012003, DCAR_029073, DCAR_030286, DCAR_001630, DCAR_020094, DCAR_020095, DCAR_012004, DCAR_030287, DCAR_016701, DCAR_016800, DCAR_013944, DCAR_009759, DCAR_030721, DCAR_009760, DCAR_014579, DCAR_021691, DCAR_025567, DCAR_021267, DCAR_009757, DCAR_012279, DCAR_012280, DCAR_027709, DCAR_021490, DCAR_025987, DCAR_017335, DCAR_005661, DCAR_007827, DCAR_007825, DCAR_007826, DCAR_011474, DCAR_000841, DCAR_011660, DCAR_003762, DCAR_000633, DCAR_012898, DCAR_003763, DCAR_003832, DCAR_011657, DCAR_003437, DCAR_013888, DCAR_001644, DCAR_003833, DCAR_029956, DCAR_019615, DCAR_011658, DCAR_028158, DCAR_026469, DCAR_029701, DCAR_021986, DCAR_029957, DCAR_029111
